Organism: Avicennia marina
Source: MapMan bin assignment (PLAZA 5.0)

Genes assigned to this bin (1):
- MSTRG.7897

MapMan bin: RNA processing > pre-mRNA splicing > spliceosome-associated non-snRNP MOS4-associated complex (MAC) > associated components > component Prp17
Identifier: 16.2.5.2.11
Parent bin: RNA processing > pre-mRNA splicing > spliceosome-associated non-snRNP MOS4-associated complex (MAC) > associated components
